D-alanine biosynthesis in Loigolactobacillus bifermentans DSM 20003

Class: Amino-acid biosynthesis. Proteins placed by automatic annotation (unreviewed entries).

Sub-pathway: D-alanine from L-alanine
Step 1 of 1: alanine racemase (EC 5.1.1.1). Genes: FC07_GL002338 (A0A0R1H418)
  L-alanine = D-alanine [RHEA:20249]
